Organism: Undibacterium pigrum. Proteins placed by automatic annotation (unreviewed entries).

Sub-pathway: S-adenosyl-L-methionine from L-methionine
Step 1 of 1: methionine adenosyltransferase (EC 2.5.1.6). Genes: metK (DFR42_105102, A0A318J441)
  L-methionine + ATP + H2O = S-adenosyl-L-methionine + phosphate + diphosphate [RHEA:21080]

Pathway: S-adenosyl-L-methionine biosynthesis (amino-acid biosynthesis) in Undibacterium pigrum.
